Pathway: Pyruvate metabolism - Aphidius gifuensis
KEGG pathway agif00620
Organism: Aphidius gifuensis (Eukaryotes > Animals > Insects > Hymenoptera)
Derived from the reference map by orthology, which does not show that the pathway is active here.
Class: Metabolism > Carbohydrate metabolism

Pyruvate oxidation, pyruvate => acetyl-CoA (module M00307, complete in this genome)
1. Pyruvate + Thiamin diphosphate => 2-(alpha-Hydroxyethyl)thiamine diphosphate. Pyruvate + Thiamin diphosphate <=> 2-(alpha-Hydroxyethyl)thiamine diphosphate + CO2 (R00014, EC 1.2.4.1). Catalysed by pyruvate dehydrogenase E1 component subunit alpha: 122854488; pyruvate dehydrogenase E1 component subunit beta: Pdhb (122857826).
2. 2-(alpha-Hydroxyethyl)thiamine diphosphate + Enzyme N6-(lipoyl)lysine <=> [Dihydrolipoyllysine-residue acetyltransferase] S-acetyldihydrolipoyllysine + Thiamin diphosphate (R03270, EC 1.2.4.1). Catalysed by pyruvate dehydrogenase E1 component subunit alpha: 122854488; pyruvate dehydrogenase E1 component subunit beta: Pdhb.
3. [Dihydrolipoyllysine-residue acetyltransferase] S-acetyldihydrolipoyllysine <=> Acetyl-CoA + Enzyme N6-(dihydrolipoyl)lysine. Acetyl-CoA + Enzyme N6-(dihydrolipoyl)lysine <=> CoA + [Dihydrolipoyllysine-residue acetyltransferase] S-acetyldihydrolipoyllysine (R02569, EC 2.3.1.12). Catalysed by pyruvate dehydrogenase E2 component (dihydrolipoyllysine-residue acetyltransferase): 122855471, muc (122858113).
* Alternative to steps 1-3: Pyruvate => Acetyl-CoA. Pyruvate + CoA + NAD+ <=> Acetyl-CoA + CO2 + NADH + H+ (R00209, EC 1.2.1.104). Catalysed by pyruvate dehydrogenase E1 component subunit alpha: 122854488; pyruvate dehydrogenase E1 component subunit beta: Pdhb; dihydrolipoyl dehydrogenase: 122848703, 122860045; pyruvate dehydrogenase E2 component (dihydrolipoyllysine-residue acetyltransferase): 122855471, muc.
4. Enzyme N6-(dihydrolipoyl)lysine <=> Enzyme N6-(lipoyl)lysine. Enzyme N6-(dihydrolipoyl)lysine + NAD+ <=> Enzyme N6-(lipoyl)lysine + NADH + H+ (R07618, EC 1.8.1.4). Catalysed by dihydrolipoyl dehydrogenase: 122848703, 122860045.

Further reactions
* (S)-Malate <=> Pyruvate + CO2. (S)-Malate + NADP+ <=> Pyruvate + CO2 + NADPH + H+ (R00216, EC 1.1.1.40). Catalysed by malate dehydrogenase (oxaloacetate-decarboxylating)(NADP+): Men-b (122848546), 122852426.
* Oxaloacetate <=> (S)-Malate. (S)-Malate + NAD+ <=> Oxaloacetate + NADH + H+ (R00342, EC 1.1.1.37). Catalysed by malate dehydrogenase: Mdh1 (122852345); malate dehydrogenase: 122848299, 122853036.
* Phosphoenolpyruvate => Pyruvate. ATP + Pyruvate <=> ADP + Phosphoenolpyruvate (R00200, EC 2.7.1.40). Catalysed by pyruvate kinase: 122855755.
* Acetyl phosphate => Acetate. Acetyl phosphate + H2O <=> Acetate + Orthophosphate (R00317, EC 3.6.1.7). Catalysed by acylphosphatase: 122858407, 122861231.
* Acetate <=> Acetyl adenylate. ATP + Acetate <=> Diphosphate + Acetyl adenylate (R00316, EC 6.2.1.1). Catalysed by acetyl-CoA synthetase: AcCoAS (122856771).
* Acetyl adenylate <=> Acetyl-CoA. Acetyl adenylate + CoA <=> AMP + Acetyl-CoA (R00236, EC 6.2.1.1). Catalysed by acetyl-CoA synthetase: AcCoAS.
* Acetyl-CoA => Acetoacetyl-CoA. 2 Acetyl-CoA <=> CoA + Acetoacetyl-CoA (R00238, EC 2.3.1.9). Catalysed by acetyl-CoA C-acetyltransferase: Acat1 (122852581), Acat2 (122857721).
* Pyruvate => Oxaloacetate. ATP + Pyruvate + HCO3- <=> ADP + Orthophosphate + Oxaloacetate (R00344, EC 6.4.1.1). Catalysed by pyruvate carboxylase: PCB (122854620).
* Acetyl-CoA => Malonyl-CoA. ATP + Acetyl-CoA + HCO3- <=> ADP + Orthophosphate + Malonyl-CoA (R00742, EC 6.4.1.2). Catalysed by acetyl-CoA carboxylase / biotin carboxylase 1: ACC (122858755).
* Phosphoenolpyruvate => Pyruvate. Nucleoside triphosphate + Pyruvate <=> NDP + Phosphoenolpyruvate (R02320, EC 2.7.1.40). Catalysed by pyruvate kinase: 122855755.
* Oxaloacetate <=> Phosphoenolpyruvate. GTP + Oxaloacetate <=> GDP + Phosphoenolpyruvate + CO2 (R00431, EC 4.1.1.32). Catalysed by phosphoenolpyruvate carboxykinase (GTP): 122856766.
* Oxaloacetate <=> Phosphoenolpyruvate. ITP + Oxaloacetate <=> IDP + Phosphoenolpyruvate + CO2 (R00726, EC 4.1.1.32). Catalysed by phosphoenolpyruvate carboxykinase (GTP): 122856766.
* (S)-Malate <=> Fumarate. (S)-Malate <=> Fumarate + H2O (R01082, EC 4.2.1.2). Catalysed by fumarate hydratase, class II: 122847578.
* (S)-Lactate <=> Pyruvate. (S)-Lactate + NAD+ <=> Pyruvate + NADH + H+ (R00703, EC 1.1.1.27). Catalysed by L-lactate dehydrogenase: 122856724, 122856725, 122856726, 122856727.
* Ethanol <=> Acetaldehyde. Ethanol + NADP+ <=> Acetaldehyde + NADPH + H+ (R00746, EC 1.1.1.2). Catalysed by alcohol dehydrogenase (NADP+): 122852344, 122855720.
* Acetaldehyde <=> Acetate. Acetaldehyde + NAD+ + H2O <=> Acetate + NADH + H+ (R00710, EC 1.2.1.3). Catalysed by aldehyde dehydrogenase (NAD+): 122855634, 122855635, Aldh (122859594); aldehyde dehydrogenase family 7 member A1: Aldh7A1 (122857298).
* Ethanol <=> Acetaldehyde. Ethanol + NAD+ <=> Acetaldehyde + NADH + H+ (R00754, EC 1.1.1.1). Catalysed by S-(hydroxymethyl)glutathione dehydrogenase / alcohol dehydrogenase: Fdh (122854477).
* (R)-S-Lactoylglutathione => (R)-Lactate. (R)-S-Lactoylglutathione + H2O <=> Glutathione + (R)-Lactate (R01736, EC 3.1.2.6). Catalysed by hydroxyacylglutathione hydrolase: 122856998.
* (R)-Lactaldehyde <=> Methylglyoxal. (R)-Lactaldehyde + NAD+ <=> Methylglyoxal + NADH + H+ (R02527, EC 1.1.1.79). Catalysed by glyoxylate/hydroxypyruvate reductase: 122849679.

Other genes on the map
* 122855685: fumarylacetoacetate hydrolase domain-containing protein 2A isoform X1 [K29029; EC 5.3.2.2]

Compounds on the reference map, across all species
Pyruvate; Acetyl-CoA; Acetate; Oxaloacetate; Succinate; Formate; Thiamin diphosphate; Phosphoenolpyruvate; Malonyl-CoA; Acetaldehyde; Fumarate; (S)-Malate; (S)-Lactate; Acetyl phosphate; (R)-Lactate; Acetoacetyl-CoA; (S)-Lactaldehyde; Ethanol; Methylglyoxal; (R)-Lactaldehyde; (R)-2-Hydroxybutane-1,2,4-tricarboxylate; (R)-2-Ethylmalate; alpha-Isopropylmalate; Acetylenedicarboxylate; (R)-S-Lactoylglutathione; 2-Hydroxyethylenedicarboxylate; 2-(alpha-Hydroxyethyl)thiamine diphosphate; Acetyl adenylate; 2-Propylmalate; Enzyme N6-(lipoyl)lysine; Enzyme N6-(dihydrolipoyl)lysine; [Dihydrolipoyllysine-residue acetyltransferase] S-acetyldihydrolipoyllysine

Modules complete in this genome
* Pyruvate oxidation, pyruvate => acetyl-CoA (M00307)

Related pathways
* Glycolysis / Gluconeogenesis; Citrate cycle (TCA cycle); Fatty acid biosynthesis; Alanine, aspartate and glutamate metabolism; Glycine, serine and threonine metabolism; Valine, leucine and isoleucine biosynthesis; Glyoxylate and dicarboxylate metabolism; Propanoate metabolism; Butanoate metabolism; Nicotinate and nicotinamide metabolism
